A KEGG organism pathway
Organism: Pseudonocardia sp. EC080619-01 (Prokaryotes > Bacteria > Actinomycetota > Pseudonocardia)
Derived from the reference map by orthology, which does not show that the pathway is active here.

## Reactions
Urea => CO2. Urea + H2O <=> CO2 + 2 Ammonia (R00131, EC 3.5.1.5). Catalysed by urease subunit alpha: ureC (AD017_00435); urease subunit beta: AD017_00430; urease subunit gamma: AD017_00425.
Urea => HCO3-. Urea + 2 H2O <=> HCO3- + 2 Ammonia (R13420, EC 3.5.1.5). Catalysed by urease subunit alpha: ureC; urease subunit beta: AD017_00430; urease subunit gamma: AD017_00425.
1-Carboxybiuret => Urea-1,3-dicarboxylate. 1-Carboxybiuret + H2O <=> Urea-1,3-dicarboxylate + Ammonia (R12333, EC 3.5.1.131). Catalysed by 1-carboxybiuret hydrolase: AD017_11815.

This pathway is Atrazine degradation - Pseudonocardia sp. EC080619-01.
KEGG pathway pecq00791
Class: Metabolism > Xenobiotics biodegradation and metabolism
